Arginine and proline metabolism in Turicella otitidis ATCC 51513
Subsystem of EMBL GEMs Turicella otitidis ATCC 51513, a genome-scale metabolic model of Turicella otitidis ATCC 51513. It holds 21 reactions and 19 genes.
The model file names no subsystems; reactions are grouped by the subsystem or pathway that their identifiers have in BiGG, VMH, KEGG or MetaCyc, so a group may be only a fragment of its pathway.

- N2-Acetyl-L-ornithine + H2O => Acetate + Ornithine in the cytosol. Acetylornithine deacetylase (EC 3.5.1.16), encoded by WP_004600219.1 or WP_004601632.1.
- Carbamoyl phosphate + Ornithine <=> L-Citrulline + H+ + Phosphate in the cytosol. Ornithine carbamoyltransferase (EC 2.1.3.3), encoded by WP_004600820.1.
- L-Aspartate + ATP + L-Citrulline => AMP + N(omega)-(L-Arginino)succinate + H+ + Diphosphate in the cytosol. Argininosuccinate synthase (EC 6.3.4.5), encoded by WP_004600660.1.
- N(omega)-(L-Arginino)succinate <=> L-Arginine + Fumarate in the cytosol. Argininosuccinate lyase (EC 4.3.2.1), encoded by WP_004600659.1.
- Ornithine => Ammonium + L-Proline in the cytosol. Ornithine cyclodeaminase (EC 4.3.1.12), encoded by WP_004601296.1.
- FAD + L-Proline => 1-Pyrroline-5-carboxylate + FADH2 + H+ in the cytosol. Proline dehydrogenase (EC 1.5.99.8), encoded by WP_004601297.1.
- 1-Pyrroline-5-carboxylate + 2 H2O + NAD+ => L-Glutamate + H+ + NADH in the cytosol. 1-pyrroline-5-carboxylate dehydrogenase (EC 1.5.1.12), encoded by WP_004601297.1.
- Acetyl-CoA + L-Glutamate => N-Acetyl-L-glutamate + CoA + H+ in the cytosol. N-acetylglutamate synthase (EC 2.3.1.1), encoded by WP_004600663.1.
- N-Acetyl-L-glutamate + ATP => N-Acetyl-L-glutamyl 5-phosphate + ADP in the cytosol. Acetylglutamate kinase (EC 2.7.2.8), encoded by WP_004600662.1.
- N-Acetyl-L-glutamate 5-semialdehyde + NADP+ + Phosphate <=> N-Acetyl-L-glutamyl 5-phosphate + H+ + NADPH in the cytosol. N-acetyl-g-glutamyl-phosphate reductase (EC 1.2.1.38), encoded by WP_004600664.1.
- N2-Acetyl-L-ornithine + 2-Oxoglutarate <=> N-Acetyl-L-glutamate 5-semialdehyde + L-Glutamate in the cytosol. Acetylornithine transaminase (EC 2.6.1.11), encoded by WP_004600661.1.
- N-Acetyl-L-glutamate 5-semialdehyde + H2O => Acetate + L-Glutamate 5-semialdehyde in the cytosol. N-acetylornithine deacetylase, encoded by WP_004601632.1.
- L-Glutamate 5-semialdehyde => 1-Pyrroline-5-carboxylate + H+ + H2O in the cytosol. L-glutamate 5-semialdehyde dehydratase (spontaneous), spontaneous (no gene).
- 1-Pyrroline-5-carboxylate + 2 H+ + NADPH => NADP+ + L-Proline in the cytosol. Pyrroline-5-carboxylate reductase (EC 1.5.1.2), encoded by WP_004601508.1.
- 1-Pyrroline-5-carboxylate + 2 H+ + NADH => NAD+ + L-Proline in the cytosol. Pyrroline-5-carboxylate reductase(nadh) (EC 1.5.99.8), encoded by WP_004601508.1.
- ATP + L-Glutamate => ADP + L-Glutamate 5-phosphate in the cytosol. Glutamate 5-kinase (EC 2.7.2.11), encoded by WP_004600382.1.
- L-Glutamate 5-phosphate + H+ + NADPH => L-Glutamate 5-semialdehyde + NADP+ + Phosphate in the cytosol. Glutamate-5-semialdehyde dehydrogenase (EC 1.2.1.41), encoded by WP_004600380.1.
- L-Glutamate 5-phosphate + H+ + NADH => L-Glutamate 5-semialdehyde + NAD+ + Phosphate in the cytosol. Glutamate 5 semialdehyde dehydrogenase (EC 1.2.1.41), encoded by WP_004600380.1.
- 2 ATP + L-Glutamine + H2O + Bicarbonate => 2 ADP + Carbamoyl phosphate + L-Glutamate + 2 H+ + Phosphate in the cytosol. Carbamoyl-phosphate synthase (glutamine-hydrolysing) (EC 6.3.5.5), encoded by WP_004600630.1 or WP_004600631.1.
- H2O + NAD+ + Succinic semialdehyde => 2 H+ + NADH + Succinate in the cytosol. Succinate-semialdehyde dehydrogenase (NAD) (EC 1.2.1.24), encoded by WP_004600941.1 or WP_004601047.1.
- H2O + NADP+ + Succinic semialdehyde => 2 H+ + NADPH + Succinate in the cytosol. Succinate-semialdehyde dehydrogenase (NADP) (EC 1.2.1.79), encoded by WP_004600941.1 or WP_004601047.1 or WP_004601851.1.

Genes: WP_004600662.1, WP_004600663.1, WP_004600219.1, WP_004601632.1, WP_004600661.1, WP_004600664.1, WP_004600659.1, WP_004600660.1, WP_004600630.1, WP_004600631.1, WP_004600380.1, WP_004600382.1, WP_004600820.1, WP_004601296.1, WP_004601297.1, WP_004601508.1, WP_004600941.1, WP_004601047.1, WP_004601851.1